Starch and sucrose metabolism - Mycoplasmopsis californica ST-6
KEGG pathway mcr00500
Organism: Mycoplasmopsis californica ST-6 (Prokaryotes > Bacteria > Mycoplasmatota > Mycoplasmopsis)
Genes are placed on KEGG's reference pathway by orthology. The organism may not use every step.
Class: Metabolism > Carbohydrate metabolism

Reactions
- D-Glucose 1-phosphate => UDP-glucose. UTP + D-Glucose 1-phosphate <=> Diphosphate + UDP-glucose (R00289, EC 2.7.7.9). Catalysed by UTP--glucose-1-phosphate uridylyltransferase: gtaB (MCFN_02905).
- D-Glucose 1-phosphate <=> D-Glucose 6-phosphate (R08639, EC 5.4.2.2). Catalysed by phosphoglucomutase: manB (MCFN_00695).
- D-Glucose 6-phosphate <=> D-Fructose 6-phosphate (R00771, EC 5.3.1.9). Catalysed by glucose-6-phosphate isomerase: pgiB-2 (MCFN_01365), pgiB-1 (MCFN_01370).
